Organism: Solanum tuberosum
Source: MapMan bin assignment (Mercator4 v7, UniTato)

Genes assigned to this bin (1):
- Soltu.DM.01G031160

MapMan bin: RNA biosynthesis > organellar gene expression machinery > mitochondrial nucleoid organization > regulatory protein *(mTERF18)
Identifier: 14.7.5.1
Parent bin: RNA biosynthesis > organellar gene expression machinery > mitochondrial nucleoid organization
